Organism: Physcomitrium patens
Source: MapMan bin assignment (MapMan store resource 542)

Genes assigned to this bin (3):
- pp3c12_25760v3.1
- pp3c14_7450v3.1
- pp3c10_19190v3.1

MapMan bin: Phytohormone action > jasmonic acid > biosynthesis > acyl-CoA thioesterase (ACH)
Identifier: 11.7.1.9
Parent bin: Phytohormone action > jasmonic acid > biosynthesis
